Organism: Helianthus annuus
Source: MapMan bin assignment (PLAZA 5.0)

Genes assigned to this bin (1):
- HanXRQChr16g0502431

MapMan bin: Protein homeostasis > protein quality control > ribosome-associated chaperone activities > co-chaperone (Jjj1)
Identifier: 19.1.2.2
Parent bin: Protein homeostasis > protein quality control > ribosome-associated chaperone activities
